Lysine degradation I

Organism: Setaria viridis
Source: Plant Reactome R-SVI-1119446; GO: L-lysine catabolic process (GO:0019477)

Inferred computationally, by protein orthology, from the curated rice pathway; names of forms and residue numbers follow that pathway's proteins.

Part of: Amino acid catabolism

Steps:

Reaction 1: Lysine decarboxylase
Equation: L-Lys -> CO2 + cadaverine
Location: cytosol
Catalyst: SEVIR_7G162400v2, lysine decarboxylase activity (EC 4.1.1.18)
Where:
  L-Lys = L-lysinium(1+)

Members (1): SEVIR_7G162400v2